Organism: Desulfosudis oleivorans Hxd3. Proteins placed by automatic annotation (unreviewed entries).

Sub-pathway: CDP-diacylglycerol from sn-glycerol 3-phosphate
Step 1 of 3: glycerol-3-phosphate 1-O-acyltransferase (EC 2.3.1.15). Genes: Dole_1991 (A8ZTB2)
  sn-glycerol 3-phosphate + an acyl-CoA = a 1-acyl-sn-glycero-3-phosphate + CoA [RHEA:15325]
Step 2 of 3: 1-acylglycerol-3-phosphate O-acyltransferase (EC 2.3.1.51). Genes: Dole_2499 (A8ZW69), Dole_0983 (A8ZWI5)
  a 1-acyl-sn-glycero-3-phosphate + an acyl-CoA = a 1,2-diacyl-sn-glycero-3-phosphate + CoA [RHEA:19709]
Step 3 of 3: phosphatidate cytidylyltransferase (EC 2.7.7.41). Genes: Dole_0479 (A8ZTM5)
  a 1,2-diacyl-sn-glycero-3-phosphate + CTP + H(+) = a CDP-1,2-diacyl-sn-glycerol + diphosphate [RHEA:16229]

Pathway: CDP-diacylglycerol biosynthesis (phospholipid metabolism) in Desulfosudis oleivorans Hxd3.
